Pyridoxal 5'-phosphate salvage in Actinacidiphila oryziradicis

Class: Cofactor metabolism. Proteins placed by automatic annotation (unreviewed entries).

Sub-pathway: pyridoxal 5'-phosphate from pyridoxine 5'-phosphate
Step 1 of 1: pyridoxal 5'-phosphate synthase (EC 1.4.3.5). Genes: pdxH (FCI23_19935, A0A4U0SJN7)
  pyridoxine 5'-phosphate + O2 = pyridoxal 5'-phosphate + H2O2 [RHEA:15149]
  pyridoxamine 5'-phosphate + O2 + H2O = pyridoxal 5'-phosphate + H2O2 + NH4(+) [RHEA:15817]
